Protein homeostasis > autophagy > nucleation complexes > auxiliary ATG6-stability component TRAF1
Gossypium hirsutum, MapMan bin assignment (PLAZA 5.0)

Identifier: 19.3.2.3
Parent bin: Protein homeostasis > autophagy > nucleation complexes

Genes assigned to this bin (8):
- Gohir.A01G024400
- Gohir.A02G036400
- Gohir.A09G223700
- Gohir.A10G113500
- Gohir.D01G022400
- Gohir.D02G043000
- Gohir.D09G225700
- Gohir.D10G153900
